Lipid A biosynthesis in Alloacidobacterium dinghuense 4Y35

Genome GCF_014274465.1 (Acidobacteriota); 9 of 9 orthologous groups present.

- LpxA, Acyl-[acyl carrier protein]--UDP-N-acetylglucosamine O-acyltransferase (COG1043; EC 2.3.1.129): H7849_RS19895 (WP_186747681.1, 258 aa)
  a (3R)-hydroxyacyl-[ACP] + UDP-N-acetyl-alpha-D-glucosamine = a UDP-3-O-[(3R)-3-hydroxyacyl]-N-acetyl-alpha-D-glucosamine + holo-[ACP]
- LpxC, UDP-3-O-acyl-N-acetylglucosamine deacetylase (COG0774; EC 3.5.1.108): H7849_RS19415 (WP_186741714.1, 305 aa)
  a UDP-3-O-[(3R)-3-hydroxyacyl]-N-acetyl-alpha-D-glucosamine + H2O = a UDP-3-O-[(3R)-3-hydroxyacyl]-alpha-D-glucosamine + acetate
- LpxD, UDP-3-O-[3-hydroxymyristoyl] glucosamine N-acyltransferase (COG1044; EC 2.3.1.191): H7849_RS07410 (WP_186745354.1, 335 aa), H7849_RS08865 (WP_186745806.1, 335 aa)
  a UDP-3-O-[(3R)-3-hydroxyacyl]-alpha-D-glucosamine + a (3R)-hydroxyacyl-[ACP] = a UDP-2-N,3-O-bis[(3R)-3-hydroxyacyl]-alpha-D-glucosamine + holo-[ACP] + H(+)
- LpxB, Lipid A disaccharide synthetase (COG0763; EC 2.4.1.182): H7849_RS10745 (WP_186746402.1, 390 aa)
  a lipid X + a UDP-2-N,3-O-bis[(3R)-3-hydroxyacyl]-alpha-D-glucosamine = a lipid A disaccharide + UDP + H(+)
- LpxK, Tetraacyldisaccharide-1-P 4'-kinase (Lipid A 4'-kinase) (COG1663; EC 2.7.1.130): H7849_RS04485 (WP_186744486.1, 329 aa)
  a lipid A disaccharide + ATP = a lipid IVA + ADP + H(+)
- KdsA, 3-deoxy-D-manno-octulosonic acid (KDO) 8-phosphate synthase (COG2877; EC 2.5.1.55): H7849_RS04680 (WP_186744555.1, 276 aa)
  D-arabinose 5-phosphate + phosphoenolpyruvate + H2O = 3-deoxy-alpha-D-manno-2-octulosonate-8-phosphate + phosphate
- KdsB, CMP-2-keto-3-deoxyoctulosonic acid synthetase (COG1212; EC 2.7.7.38): H7849_RS14025 (WP_186740085.1, 243 aa)
  3-deoxy-alpha-D-manno-oct-2-ulosonate + CTP = CMP-3-deoxy-beta-D-manno-octulosonate + diphosphate
- KdtA, 3-deoxy-D-manno-octulosonic-acid transferase (COG1519; EC 2.4.99.12;EC 2.4.99.13): H7849_RS04480 (WP_186744484.1, 419 aa)
  a lipid IVA + CMP-3-deoxy-beta-D-manno-octulosonate = an alpha-Kdo-(2->6)-lipid IVA + CMP + H(+); an alpha-Kdo-(2->6)-lipid IVA + CMP-3-deoxy-beta-D-manno-octulosonate = an alpha-Kdo-(2->4)-alpha-Kdo-(2->6)-lipid IVA + CMP + H(+)
- LpxP, Palmitoleoyl-ACP: Kdo2-lipid-IV acyltransferase (COG1560; EC 2.3.1.242): H7849_RS08870 (WP_186745807.1, 299 aa)
  (9Z)-hexadecenoyl-[ACP] + alpha-Kdo-(2->4)-alpha-Kdo-(2->6)-lipid IVA (E. coli) = (9Z)-hexadecenoyl-(Kdo)2-lipid IVA (E. coli) + holo-[ACP]
